Pentose phosphate pathway in Bifidobacterium eulemuris

Class: Carbohydrate degradation. Proteins placed by automatic annotation (unreviewed entries).

Sub-pathway: D-ribose 5-phosphate from D-ribulose 5-phosphate (non-oxidative stage)
Step 1 of 1: ribose-5-phosphate isomerase (EC 5.3.1.6). Genes: rpiA (BE0216_05070, A0A261G9A8)
  aldehydo-D-ribose 5-phosphate = D-ribulose 5-phosphate [RHEA:14657]

Sub-pathway: D-glyceraldehyde 3-phosphate and beta-D-fructose 6-phosphate from D-ribose 5-phosphate and D-xylulose 5-phosphate (non-oxidative stage)
Step 2 of 3: transaldolase (EC 2.2.1.2). Genes: tal (BE0216_01595, A0A261GCP1)
  D-sedoheptulose 7-phosphate + D-glyceraldehyde 3-phosphate = D-erythrose 4-phosphate + beta-D-fructose 6-phosphate [RHEA:17053]

Sub-pathway: D-ribulose 5-phosphate from D-glucose 6-phosphate (oxidative stage)
Step 1 of 3: glucose-6-phosphate dehydrogenase (NADP(+)) (EC 1.1.1.49); glucose-6-phosphate dehydrogenase [NAD(P)(+)] (EC 1.1.1.363). Genes: zwf (BE0216_04175, A0A7L9SNP5)
  D-glucose 6-phosphate + NADP(+) = 6-phospho-D-glucono-1,5-lactone + NADPH + H(+) [RHEA:15841]
Step 2 of 3: 6-phosphogluconolactonase (EC 3.1.1.31). Genes: pgl (BE0216_04165, A0A261GAC7)
  6-phospho-D-glucono-1,5-lactone + H2O = 6-phospho-D-gluconate + H(+) [RHEA:12556]
Step 3 of 3: phosphogluconate dehydrogenase (NADP(+)-dependent, decarboxylating) (EC 1.1.1.44). Genes: gndA (BE0216_04130, A0A261G9W3)
  6-phospho-D-gluconate + NADP(+) = D-ribulose 5-phosphate + CO2 + NADPH [RHEA:10116]
